Organism: Lactuca sativa
Source: LettuceCyc enzyme list, placed on PMN pathways by enzyme name (computationally predicted pathway/genome database)

Reaction steps:
1. (R)-lipoate + ATP + H+ => [(R)-lipoyl]adenylate + diphosphate (EC 2.7.7.63)
   enzyme: lipoate-ATP adenylate transferase, encoded by LSAT_1_V5_GN_9_27040
2. [(R)-lipoyl]adenylate + a [lipoyl-carrier protein]-L-lysine => a [lipoyl-carrier protein]-N6-[(R)-lipoyl]-L-lysine + AMP + 2 H+ (EC 2.7.7.63)
   enzyme: lipoyl-adenylate--protein ligase, encoded by LSAT_1_V5_GN_9_27040

Genes (1): LSAT_1_V5_GN_9_27040

This is the pathway lipoate salvage I

Identifier: PWY0-522
Pathway class: Lipoate Biosynthesis and Salvage
Evidence in the reference record: experimental

Summary (from the reference record of this pathway):
About lipoate

(R)-lipoate is a sulfur-containing cofactor found in many prokaryotic and eukaryotic organisms. It is utilized by several enzymes involved in oxidative metabolism, including the pyruvate dehydrogenase complex [PMID 814874, 6794598, 8444795], the 2-oxoglutarate decarboxylation to succinyl-CoA [PMID 814874, 6794598, 8444795], the 2-oxoisovalerate decarboxylation to isobutanoyl-CoA [PMID 2188967], and the glycine cleavage [PMID 1655709, 8444795].

Each of these enzyme complexes is composed of multiple copies of three enzymes: a substrate-specific decarboxylase-dehydrogenase (E1), a dihydrolipoamide acyltransferase (E2) specific for each type of complex, and a dihydrolipoamide dehydrogenase (E3), a flavoprotein that is a common component of these multienzyme complexes. E1 catalyzes both the decarboxylation of the α-keto acid and the subsequent reductive acylation of the lipoyl moiety, which is covalently bound to E2. E2 catalyzes the acyl transfer step, and E3 catalyzes the reoxidation of the dihydrolipoyl moiety with NAD as the ultimate electron acceptor [PMID 2188967]. The lipoate cofactor is bound to the E2 by an amide linkage between its carboxylate moiety and a specific lysine residue in the enzyme [PMID 8444795].

About This Pathway

In this pathway the enzyme lipoate-protein ligase A (LplA, LplB or LplJ, depending on strain) attaches pre-existing lipoate that has been imported from outside the cell to an E2 enzyme, thus catalyzing a salvage pathway [PMID 8002607]. The pathway has been shown to occur in archaea [PMID 19520844], bacteria [PMID 8206909, 8002607] and animals [PMID 10103005, 11382754].

It is generally believed that mammals primarily rely on salvaged (R)-lipoate. Even though the genes encoding LipA and LipB have been identified in mammalian genomes, and it has been shown that mammalian cells are capable of synthesizing (R)-lipoate in mitochondria [PMID 11389890], their significance is not fully understood. The ligation of salvaged (R)-lipoate in mammals is performed by a single enzyme, LplA (lipoate protein ligase A), which catalyzes both the activation of (R)-lipoate to a lipoyl-adenylate intermediate, and the ligation of the later to the E2 subunits, as described here [PMID 10103005, 11382754]. A similar enzyme has been characterized in bacteria [PMID 8206909, 8002607].

In most Archaea the enzyme that catalyzes these reactions is a heterodimer, composed of proteins encoded by lplA and lplB genes [PMID 19520844]. LplB is required for lipoyl-adenylate formation but is not required for transfer of the lipoyl moiety of lipoyl-adenylate to acceptor proteins [PMID 19520844].

For the de novo synthesis of lipoate from octanoate or octanoyl-[acp], see lipoate biosynthesis and incorporation I and lipoate biosynthesis and incorporation II.
